DTDP-L-rhamnose biosynthesis in Rickettsia asiatica

Class: Carbohydrate biosynthesis. Proteins placed by automatic annotation (unreviewed entries).

Member: dTDP-4-dehydrorhamnose reductase (EC 1.1.1.133). Genes: RAS_08200 (A0A510GIZ4)
  dTDP-beta-L-rhamnose + NADP(+) = dTDP-4-dehydro-beta-L-rhamnose + NADPH + H(+) [RHEA:21796]
